MapMan bin: Coenzyme metabolism > tetrahydrofolate metabolism > tetrahydrofolate (THF) interconversions > 5-formyl-THF cycloligase
Species: Triticum aestivum
Database: MapMan bin assignment (PLAZA 5.0)
Identifier: 7.5.7.5
Parent bin: Coenzyme metabolism > tetrahydrofolate metabolism > tetrahydrofolate (THF) interconversions

Genes assigned to this bin (2):
- LOC123052297 (5-formyltetrahydrofolate cyclo-ligase, mitochondrial)
- LOC123188109 (5-formyltetrahydrofolate cyclo-ligase, mitochondrial)
